Organism: Thellungiella parvula
Source: PlantRegMap
Method: promoter scan with the factor's binding motif, no further support

Genes with the motif in their promoter (2616):
Tp1g00070, Tp1g00140, Tp1g00160, Tp1g00510, Tp1g00530, Tp1g00540, Tp1g00630, Tp1g00690, Tp1g00700, Tp1g00720, Tp1g00810, Tp1g01290, Tp1g01580, Tp1g01620, Tp1g01640, Tp1g01660, Tp1g01730, Tp1g01760, Tp1g01870, Tp1g01880, Tp1g01890, Tp1g01910, Tp1g01980, Tp1g02080, Tp1g02260,
Tp1g02270, Tp1g02400, Tp1g02420, Tp1g02540, Tp1g02640, Tp1g02700, Tp1g03010, Tp1g03250, Tp1g03290, Tp1g03380, Tp1g03410, Tp1g03420, Tp1g03520, Tp1g03560, Tp1g03570, Tp1g03710, Tp1g03750, Tp1g03860, Tp1g03880, Tp1g03980, Tp1g04120, Tp1g04140, Tp1g04240, Tp1g04310, Tp1g04350,
Tp1g04370, Tp1g04380, Tp1g04470, Tp1g04610, Tp1g04630, Tp1g04700, Tp1g04720, Tp1g04740, Tp1g04800, Tp1g04830, Tp1g04990, Tp1g05110, Tp1g05270, Tp1g05410, Tp1g05520, Tp1g05550, Tp1g05730, Tp1g05980, Tp1g05990, Tp1g06150, Tp1g06320, Tp1g06380, Tp1g06430, Tp1g06550, Tp1g06560,
Tp1g06630, Tp1g06680, Tp1g06690, Tp1g06770, Tp1g06900, Tp1g06930, Tp1g07010, Tp1g07070, Tp1g07200, Tp1g07240, Tp1g07460, Tp1g07480, Tp1g07540, Tp1g07630, Tp1g07650, Tp1g07660, Tp1g07690, Tp1g07780, Tp1g07820, Tp1g07990, Tp1g08080, Tp1g08110, Tp1g08140, Tp1g08180, Tp1g08240,
Tp1g08370, Tp1g08440, Tp1g08460, Tp1g08600, Tp1g08630, Tp1g08640, Tp1g08650, Tp1g08660, Tp1g08730, Tp1g09060, Tp1g09190, Tp1g09220, Tp1g09240, Tp1g09310, Tp1g09340, Tp1g09420, Tp1g09430, Tp1g09460, Tp1g09520, Tp1g09540, Tp1g09850, Tp1g09890, Tp1g09960, Tp1g10100, Tp1g10280,
Tp1g10370, Tp1g10800, Tp1g10850, Tp1g10990, Tp1g11020, Tp1g11290, Tp1g11300, Tp1g11340, Tp1g11380, Tp1g11390, Tp1g11440, Tp1g11640, Tp1g11810, Tp1g11830, Tp1g11840, Tp1g11870, Tp1g11880, Tp1g11910, Tp1g11930, Tp1g11950, Tp1g12040, Tp1g12110, Tp1g12320, Tp1g12340, Tp1g12380,
Tp1g12610, Tp1g12640, Tp1g12670, Tp1g12720, Tp1g12850, Tp1g12870, Tp1g12890, Tp1g12930, Tp1g12950, Tp1g12990, Tp1g13020, Tp1g13150, Tp1g13160, Tp1g13200, Tp1g13300, Tp1g13450, Tp1g13710, Tp1g14090, Tp1g14150, Tp1g14220, Tp1g14330, Tp1g14370, Tp1g14440, Tp1g14500, Tp1g14560,
Tp1g14580, Tp1g14750, Tp1g14800, Tp1g14860, Tp1g14940, Tp1g14950, Tp1g15100, Tp1g15410, Tp1g15470, Tp1g15500, Tp1g15650, Tp1g15890, Tp1g15910, Tp1g15920, Tp1g16010, Tp1g16040, Tp1g16110, Tp1g16140, Tp1g16150, Tp1g16290, Tp1g16350, Tp1g16570, Tp1g16580, Tp1g16590, Tp1g16650,
Tp1g16820, Tp1g16910, Tp1g16960, Tp1g16970, Tp1g17150, Tp1g17240, Tp1g17420, Tp1g17530, Tp1g17760, Tp1g17770, Tp1g17820, Tp1g17830, Tp1g17920, Tp1g18020, Tp1g18370, Tp1g18380, Tp1g18580, Tp1g18670, Tp1g18760, Tp1g18770, Tp1g18810, Tp1g18910, Tp1g19020, Tp1g19030, Tp1g19180,
Tp1g19190, Tp1g19230, Tp1g19460, Tp1g19500, Tp1g19660, Tp1g19760, Tp1g19820, Tp1g20150, Tp1g20160, Tp1g20350, Tp1g20370, Tp1g20410, Tp1g20450, Tp1g20610, Tp1g20990, Tp1g21180, Tp1g21190, Tp1g21240, Tp1g21500, Tp1g21640, Tp1g21740, Tp1g21770, Tp1g21790, Tp1g21920, Tp1g22000,
Tp1g22020, Tp1g22170, Tp1g22180, Tp1g22550, Tp1g22570, Tp1g22600, Tp1g22610, Tp1g22680, Tp1g23160, Tp1g23280, Tp1g23520, Tp1g23550, Tp1g23560, Tp1g23580, Tp1g23600, Tp1g23740, Tp1g23780, Tp1g23850, Tp1g23910, Tp1g23980, Tp1g24160, Tp1g24230, Tp1g24250, Tp1g24540, Tp1g24710,
Tp1g24720, Tp1g24760, Tp1g24860, Tp1g24990, Tp1g25150, Tp1g25320, Tp1g25410, Tp1g25570, Tp1g25710, Tp1g25780, Tp1g25930, Tp1g26000, Tp1g26180, Tp1g26200, Tp1g26230, Tp1g26240, Tp1g26280, Tp1g26520, Tp1g26540, Tp1g26910, Tp1g26980, Tp1g26990, Tp1g27100, Tp1g27150, Tp1g27180,
Tp1g27340, Tp1g27670, Tp1g27760, Tp1g27800, Tp1g27820, Tp1g27920, Tp1g27980, Tp1g28050, Tp1g28070, Tp1g28170, Tp1g28400, Tp1g28600, Tp1g28650, Tp1g28660, Tp1g29010, Tp1g29110, Tp1g29250, Tp1g29330, Tp1g29410, Tp1g29420, Tp1g29440, Tp1g29480, Tp1g29740, Tp1g29750, Tp1g29800,
Tp1g29900, Tp1g30220, Tp1g30260, Tp1g30470, Tp1g31140, Tp1g31540, Tp1g32200, Tp1g32320, Tp1g32600, Tp1g33230, Tp1g33640, Tp1g33830, Tp1g34160, Tp1g34340, Tp1g34380, Tp1g34400, Tp1g34540, Tp1g34610, Tp1g34900, Tp1g35200, Tp1g35210, Tp1g35310, Tp1g35430, Tp1g35480, Tp1g35550,
Tp1g35580, Tp1g35720, Tp1g36040, Tp1g36070, Tp1g36120, Tp1g36490, Tp1g36600, Tp1g36610, Tp1g36740, Tp1g36750, Tp1g36760, Tp1g36870, Tp1g37130, Tp1g37160, Tp1g37180, Tp1g37550, Tp1g37580, Tp1g37860, Tp1g38050, Tp1g38120, Tp1g38250, Tp1g38260, Tp1g38270, Tp1g38370, Tp1g38410,
Tp1g38440, Tp1g38470, Tp1g38520, Tp1g38640, Tp1g38700, Tp1g38810, Tp1g38920, Tp1g38970, Tp1g39050, Tp1g39090, Tp1g39120, Tp1g39300, Tp1g39440, Tp1g39560, Tp1g39640, Tp1g39880, Tp1g39890, Tp1g39900, Tp1g39920, Tp1g39930, Tp1g39950, Tp1g40090, Tp1g40270, Tp1g40290, Tp1g40400,
Tp1g40460, Tp1g40520, Tp1g40580, Tp1g40640, Tp1g40660, Tp1g40680, Tp1g40840, Tp1g41000, Tp1g41040, Tp1g41060, Tp1g41100, Tp1g41180, Tp1g41190, Tp1g41290, Tp1g41310, Tp1g41480, Tp1g41500, Tp1g41520, Tp1g41620, Tp1g41660, Tp1g41890, Tp2g00010, Tp2g00110, Tp2g00420, Tp2g00580,
Tp2g00610, Tp2g00790, Tp2g00930, Tp2g00970, Tp2g01100, Tp2g01140, Tp2g01150, Tp2g01180, Tp2g01220, Tp2g01230, Tp2g01310, Tp2g01430, Tp2g01470, Tp2g01820, Tp2g01980, Tp2g02000, Tp2g02130, Tp2g02170, Tp2g02330, Tp2g02390, Tp2g02650, Tp2g02740, Tp2g02770, Tp2g02860, Tp2g02890,
Tp2g02920, Tp2g02940, Tp2g02970, Tp2g03050, Tp2g03240, Tp2g03260, Tp2g03270, Tp2g03400, Tp2g03430, Tp2g03490, Tp2g03500, Tp2g03510, Tp2g03520, Tp2g03540, Tp2g03590, Tp2g03610, Tp2g03740, Tp2g03780, Tp2g03890, Tp2g03900, Tp2g03910, Tp2g04050, Tp2g04130, Tp2g04420, Tp2g04540,
Tp2g04610, Tp2g04680, Tp2g04710, Tp2g04750, Tp2g04790, Tp2g04900, Tp2g04920, Tp2g05000, Tp2g05030, Tp2g05110, Tp2g05330, Tp2g05470, Tp2g05600, Tp2g05630, Tp2g05670, Tp2g05690, Tp2g05910, Tp2g05940, Tp2g06210, Tp2g06560, Tp2g06650, Tp2g07010, Tp2g07130, Tp2g07170, Tp2g07220,
Tp2g07360, Tp2g07460, Tp2g07540, Tp2g07610, Tp2g07620, Tp2g07660, Tp2g07710, Tp2g07720, Tp2g07860, Tp2g07870, Tp2g07890, Tp2g07930, Tp2g08030, Tp2g08060, Tp2g08070, Tp2g08500, Tp2g08530, Tp2g08560, Tp2g08740, Tp2g08830, Tp2g08920, Tp2g08940, Tp2g08980, Tp2g09000, Tp2g09020,
Tp2g09110, Tp2g09140, Tp2g09180, Tp2g09220, Tp2g09280, Tp2g09310, Tp2g09390, Tp2g09410, Tp2g09510, Tp2g09560, Tp2g09580, Tp2g09920, Tp2g10060, Tp2g10450, Tp2g10470, Tp2g10480, Tp2g10490, Tp2g10660, Tp2g10890, Tp2g10970, Tp2g11010, Tp2g11200, Tp2g11260, Tp2g11340, Tp2g11360,
Tp2g11810, Tp2g11870, Tp2g11890, Tp2g11900, Tp2g11980, Tp2g12000, Tp2g12040, Tp2g12050, Tp2g12130, Tp2g12450, Tp2g12470, Tp2g12480, Tp2g12650, Tp2g12980, Tp2g13050, Tp2g13200, Tp2g13270, Tp2g13420, Tp2g13440, Tp2g13500, Tp2g13520, Tp2g13530, Tp2g13590, Tp2g13710, Tp2g13890,
Tp2g14010, Tp2g14080, Tp2g14270, Tp2g14330, Tp2g14420, Tp2g14490, Tp2g14710, Tp2g14930, Tp2g15200, Tp2g15210, Tp2g15230, Tp2g15280, Tp2g15360, Tp2g15550, Tp2g15590, Tp2g15600, Tp2g15670, Tp2g15680, Tp2g15790, Tp2g15820, Tp2g15840, Tp2g15920, Tp2g15950, Tp2g15960, Tp2g16030,
Tp2g16060, Tp2g16420, Tp2g16520, Tp2g16630, Tp2g16710, Tp2g16860, Tp2g16930, Tp2g17020, Tp2g17120, Tp2g17200, Tp2g17410, Tp2g17440, Tp2g17560, Tp2g17660, Tp2g17740, Tp2g17780, Tp2g17990, Tp2g18250, Tp2g18300, Tp2g18340, Tp2g18520, Tp2g18680, Tp2g18690, Tp2g18720, Tp2g18740,
Tp2g18810, Tp2g18870, Tp2g19010, Tp2g19610, Tp2g19670, Tp2g19720, Tp2g19790, Tp2g20020, Tp2g20040, Tp2g20130, Tp2g20250, Tp2g20310, Tp2g20420, Tp2g20430, Tp2g20650, Tp2g20720, Tp2g20810, Tp2g20970, Tp2g21030, Tp2g21040, Tp2g21060, Tp2g21070, Tp2g21150, Tp2g21170, Tp2g21260,
Tp2g21450, Tp2g21510, Tp2g21540, Tp2g21620, Tp2g21680, Tp2g21690, Tp2g21770, Tp2g21850, Tp2g21940, Tp2g22180, Tp2g22330, Tp2g22430, Tp2g22600, Tp2g22640, Tp2g22650, Tp2g22860, Tp2g22890, Tp2g22900, Tp2g23080, Tp2g23150, Tp2g23280, Tp2g23390, Tp2g23580, Tp2g23600, Tp2g23710,
Tp2g23790, Tp2g23810, Tp2g23890, Tp2g23930, Tp2g23940, Tp2g23950, Tp2g24010, Tp2g24030, Tp2g24040, Tp2g24160, Tp2g24350, Tp2g24400, Tp2g24440, Tp2g24630, Tp2g24770, Tp2g25100, Tp2g25140, Tp2g25180, Tp2g25240, Tp2g25350, Tp2g25430, Tp2g25590, Tp2g25760, Tp2g25850, Tp2g25880,
Tp2g25910, Tp2g25960, Tp2g26020, Tp2g26160, Tp2g26430, Tp2g26540, Tp2g26670, Tp2g26680, Tp2g26760, Tp2g26810, Tp2g27000, Tp2g27020, Tp2g27060, Tp2g27120, Tp2g27140, Tp2g27250, Tp2g27300, Tp2g27350, Tp2g27360, Tp2g27390, Tp2g27410, Tp2g27540, Tp2g27850, Tp2g27920, Tp2g28130,
Tp2g28270, Tp2g28280, Tp2g28290, Tp2g28360, Tp2g28370, Tp2g28400, Tp2g28520, Tp2g28530, Tp2g28550, Tp2g28590, Tp2g28810, Tp2g28830, Tp2g28870, Tp2g28930, Tp2g29030, Tp2g29040, Tp2g29090, Tp2g29170, Tp2g29180, Tp2g29380, Tp2g29410, Tp2g29470, Tp2g29560, Tp2g29690, Tp2g29700,
Tp2g29740, Tp2g29760, Tp2g29780, Tp2g29830, Tp2g29900, Tp2g29940, Tp2g29970, Tp2g30050, Tp2g30060, Tp2g30350, Tp2g30380, Tp2g30480, Tp2g30600, Tp2g30630, Tp2g30760, Tp3g00100, Tp3g00120, Tp3g00300, Tp3g00460, Tp3g00480, Tp3g00720, Tp3g00740, Tp3g00780, Tp3g00790, Tp3g00820,
Tp3g00890, Tp3g00900, Tp3g00930, Tp3g01010, Tp3g01180, Tp3g01290, Tp3g01340, Tp3g01540, Tp3g01580, Tp3g01640, Tp3g01780, Tp3g01800, Tp3g01930, Tp3g02080, Tp3g02090, Tp3g02120, Tp3g02130, Tp3g02300, Tp3g02390, Tp3g02420, Tp3g02540, Tp3g02550, Tp3g02680, Tp3g02710, Tp3g02720,
Tp3g02760, Tp3g02780, Tp3g02860, Tp3g02950, Tp3g03030, Tp3g03040, Tp3g03050, Tp3g03150, Tp3g03320, Tp3g03330, Tp3g03340, Tp3g03430, Tp3g03530, Tp3g03690, Tp3g03880, Tp3g04040, Tp3g04080, Tp3g04120, Tp3g04190, Tp3g04310, Tp3g04390, Tp3g04540, Tp3g04570, Tp3g04690, Tp3g04800,
Tp3g04880, Tp3g04930, Tp3g04950, Tp3g05090, Tp3g05110, Tp3g05200, Tp3g05210, Tp3g05290, Tp3g05330, Tp3g05390, Tp3g05480, Tp3g05550, Tp3g05600, Tp3g05660, Tp3g05770, Tp3g05780, Tp3g05940, Tp3g05970, Tp3g05990, Tp3g06000, Tp3g06110, Tp3g06300, Tp3g06310, Tp3g06570, Tp3g06600,
Tp3g06800, Tp3g06870, Tp3g06950, Tp3g07010, Tp3g07020, Tp3g07110, Tp3g07130, Tp3g07140, Tp3g07410, Tp3g07480, Tp3g07630, Tp3g07690, Tp3g07740, Tp3g07950, Tp3g08110, Tp3g08170, Tp3g08190, Tp3g08320, Tp3g08360, Tp3g08460, Tp3g08620, Tp3g08700, Tp3g08740, Tp3g08750, Tp3g08760,
Tp3g08820, Tp3g08830, Tp3g09130, Tp3g09360, Tp3g09440, Tp3g09460, Tp3g09470, Tp3g09480, Tp3g09580, Tp3g09590, Tp3g09600, Tp3g09650, Tp3g09660, Tp3g09720, Tp3g09750, Tp3g09760, Tp3g09930, Tp3g09960, Tp3g10070, Tp3g10080, Tp3g10190, Tp3g10280, Tp3g10300, Tp3g10310, Tp3g10420,
Tp3g10430, Tp3g10570, Tp3g10580, Tp3g10610, Tp3g10760, Tp3g10840, Tp3g10890, Tp3g10980, Tp3g11030, Tp3g11070, Tp3g11220, Tp3g11250, Tp3g11380, Tp3g11530, Tp3g11540, Tp3g11550, Tp3g11590, Tp3g11670, Tp3g11720, Tp3g11740, Tp3g11930, Tp3g12260, Tp3g12360, Tp3g12370, Tp3g12390,
Tp3g12480, Tp3g12570, Tp3g12760, Tp3g12860, Tp3g12910, Tp3g12970, Tp3g13020, Tp3g13080, Tp3g13100, Tp3g13120, Tp3g13150, Tp3g13390, Tp3g13430, Tp3g13670, Tp3g13680, Tp3g13720, Tp3g13750, Tp3g13790, Tp3g13860, Tp3g13900, Tp3g13910, Tp3g13980, Tp3g14090, Tp3g14110, Tp3g14140,
Tp3g14240, Tp3g14450, Tp3g14640, Tp3g14730, Tp3g14830, Tp3g14840, Tp3g14890, Tp3g14970, Tp3g15070, Tp3g15110, Tp3g15150, Tp3g15290, Tp3g15340, Tp3g15390, Tp3g15510, Tp3g15600, Tp3g15610, Tp3g15640, Tp3g15900, Tp3g15910, Tp3g15940, Tp3g15960, Tp3g16060, Tp3g16310, Tp3g16600,
Tp3g16790, Tp3g17090, Tp3g17110, Tp3g17180, Tp3g17240, Tp3g17320, Tp3g17520, Tp3g17570, Tp3g17580, Tp3g17590, Tp3g17760, Tp3g17800, Tp3g17860, Tp3g17870, Tp3g17930, Tp3g18000, Tp3g18040, Tp3g18240, Tp3g18250, Tp3g18270, Tp3g18320, Tp3g18380, Tp3g18500, Tp3g18800, Tp3g18820,
Tp3g19160, Tp3g19200, Tp3g19270, Tp3g19300, Tp3g19440, Tp3g19710, Tp3g19770, Tp3g20090, Tp3g20120, Tp3g20150, Tp3g20400, Tp3g20590, Tp3g20610, Tp3g20660, Tp3g20780, Tp3g20800, Tp3g20840, Tp3g20970, Tp3g21010, Tp3g21180, Tp3g21200, Tp3g21270, Tp3g21310, Tp3g21350, Tp3g21400,
Tp3g21580, Tp3g21760, Tp3g21920, Tp3g22130, Tp3g22320, Tp3g22380, Tp3g22410, Tp3g22640, Tp3g22960, Tp3g23080, Tp3g23210, Tp3g23340, Tp3g23430, Tp3g23440, Tp3g23480, Tp3g23540, Tp3g23610, Tp3g23730, Tp3g23840, Tp3g23870, Tp3g23980, Tp3g24210, Tp3g24330, Tp3g24440, Tp3g24670,
Tp3g26310, Tp3g26880, Tp3g26900, Tp3g26950, Tp3g27080, Tp3g27310, Tp3g27450, Tp3g27540, Tp3g27810, Tp3g28220, Tp3g28360, Tp3g28570, Tp3g29210, Tp3g29340, Tp3g29350, Tp3g29400, Tp3g29440, Tp3g29570, Tp3g29720, Tp3g29990, Tp3g30120, Tp3g30180, Tp3g30270, Tp3g30410, Tp3g30460,
Tp3g30600, Tp3g30620, Tp3g30790, Tp3g30950, Tp3g31090, Tp3g31150, Tp3g31770, Tp3g32210, Tp3g32220, Tp3g32240, Tp3g32360, Tp3g32380, Tp3g32390, Tp3g32410, Tp3g32560, Tp3g32860, Tp3g32870, Tp3g32900, Tp3g32930, Tp3g32970, Tp3g32990, Tp3g33200, Tp3g33330, Tp3g33370, Tp3g33390,
Tp3g33410, Tp3g33460, Tp3g33510, Tp3g33580, Tp3g33640, Tp3g33760, Tp3g33770, Tp3g33870, Tp3g33950, Tp3g33980, Tp3g33990, Tp3g34100, Tp3g34110, Tp4g00140, Tp4g00150, Tp4g00240, Tp4g00440, Tp4g00450, Tp4g00540, Tp4g00560, Tp4g00630, Tp4g00670, Tp4g00680, Tp4g00690, Tp4g00870,
Tp4g00880, Tp4g00890, Tp4g01020, Tp4g01350, Tp4g01380, Tp4g01390, Tp4g01410, Tp4g01500, Tp4g01590, Tp4g01680, Tp4g01720, Tp4g01970, Tp4g02000, Tp4g02410, Tp4g02510, Tp4g02550, Tp4g02850, Tp4g02900, Tp4g02970, Tp4g02980, Tp4g03580, Tp4g03680, Tp4g03750, Tp4g03800, Tp4g04360,
Tp4g04460, Tp4g04780, Tp4g05000, Tp4g05010, Tp4g05210, Tp4g05330, Tp4g05430, Tp4g05550, Tp4g05810, Tp4g05860, Tp4g05930, Tp4g05960, Tp4g06210, Tp4g06290, Tp4g06500, Tp4g06960, Tp4g07370, Tp4g08080, Tp4g08210, Tp4g08240, Tp4g08660, Tp4g09230, Tp4g09520, Tp4g09780, Tp4g09790,
Tp4g09910, Tp4g10000, Tp4g10010, Tp4g10110, Tp4g10300, Tp4g10330, Tp4g10410, Tp4g10640, Tp4g10650, Tp4g10680, Tp4g10750, Tp4g10860, Tp4g10920, Tp4g10950, Tp4g11110, Tp4g11280, Tp4g11290, Tp4g11300, Tp4g11330, Tp4g11410, Tp4g11670, Tp4g11700, Tp4g11920, Tp4g11960, Tp4g11970,
Tp4g12050, Tp4g12270, Tp4g12470, Tp4g12580, Tp4g12630, Tp4g12640, Tp4g12650, Tp4g12660, Tp4g12800, Tp4g12880, Tp4g13000, Tp4g13140, Tp4g13220, Tp4g13410, Tp4g13440, Tp4g13460, Tp4g13510, Tp4g13800, Tp4g13840, Tp4g13950, Tp4g14020, Tp4g14060, Tp4g14120, Tp4g14160, Tp4g14330,
Tp4g14460, Tp4g14590, Tp4g14600, Tp4g14670, Tp4g14690, Tp4g14700, Tp4g14870, Tp4g15150, Tp4g15240, Tp4g15280, Tp4g15320, Tp4g15440, Tp4g15480, Tp4g15620, Tp4g15670, Tp4g15710, Tp4g15820, Tp4g15850, Tp4g15910, Tp4g16330, Tp4g16360, Tp4g16470, Tp4g16520, Tp4g16550, Tp4g16580,
Tp4g16680, Tp4g16720, Tp4g16730, Tp4g16770, Tp4g16820, Tp4g16940, Tp4g17000, Tp4g17130, Tp4g17480, Tp4g17540, Tp4g17550, Tp4g17570, Tp4g17590, Tp4g17870, Tp4g17900, Tp4g17970, Tp4g18040, Tp4g18070, Tp4g18120, Tp4g18130, Tp4g18200, Tp4g18270, Tp4g18410, Tp4g18500, Tp4g18550,
Tp4g18600, Tp4g18720, Tp4g18800, Tp4g18910, Tp4g19090, Tp4g19130, Tp4g19270, Tp4g19310, Tp4g19410, Tp4g19460, Tp4g19540, Tp4g19580, Tp4g19600, Tp4g19760, Tp4g19790, Tp4g19820, Tp4g19840, Tp4g19950, Tp4g20030, Tp4g20140, Tp4g20240, Tp4g20250, Tp4g20440, Tp4g20500, Tp4g20560,
Tp4g20600, Tp4g20730, Tp4g20770, Tp4g20890, Tp4g20940, Tp4g21110, Tp4g21130, Tp4g21200, Tp4g21230, Tp4g21340, Tp4g21430, Tp4g21650, Tp4g21830, Tp4g21860, Tp4g22120, Tp4g22160, Tp4g22210, Tp4g22240, Tp4g22470, Tp4g22610, Tp4g22830, Tp4g22880, Tp4g22930, Tp4g22960, Tp4g22980,
Tp4g22990, Tp4g23060, Tp4g23070, Tp4g23150, Tp4g23210, Tp4g23220, Tp4g23450, Tp4g23460, Tp4g23490, Tp4g23520, Tp4g23600, Tp4g23630, Tp4g23750, Tp4g23770, Tp4g23800, Tp4g23890, Tp4g24350, Tp4g24460, Tp4g24590, Tp4g24650, Tp4g24690, Tp4g24740, Tp4g24940, Tp4g24950, Tp4g25010,
Tp4g25200, Tp4g25210, Tp4g25340, Tp4g25550, Tp4g25580, Tp4g25640, Tp4g25700, Tp4g26000, Tp4g26070, Tp4g26140, Tp4g26230, Tp4g26290, Tp4g26350, Tp4g26360, Tp4g26740, Tp4g27030, Tp4g27110, Tp4g27210, Tp4g27270, Tp4g27630, Tp4g27700, Tp4g27750, Tp4g27760, Tp4g27820, Tp4g27830,
Tp4g27850, Tp4g27900, Tp4g27930, Tp4g27940, Tp4g27950, Tp4g27970, Tp4g28010, Tp4g28120, Tp4g28230, Tp4g28310, Tp4g28400, Tp4g28410, Tp4g28570, Tp4g28580, Tp4g28740, Tp4g28800, Tp4g28880, Tp4g28920, Tp4g28970, Tp4g29100, Tp4g29180, Tp4g29510, Tp4g29620, Tp4g29640, Tp4g29660,
Tp4g29780, Tp4g29880, Tp4g29930, Tp4g30020, Tp4g30030, Tp4g30060, Tp5g00210, Tp5g00270, Tp5g00330, Tp5g00350, Tp5g00360, Tp5g00390, Tp5g00460, Tp5g00550, Tp5g00580, Tp5g00950, Tp5g01110, Tp5g01210, Tp5g01250, Tp5g01310, Tp5g01330, Tp5g01390, Tp5g01690, Tp5g01700, Tp5g01730,
Tp5g01960, Tp5g02020, Tp5g02150, Tp5g02240, Tp5g02270, Tp5g02370, Tp5g02420, Tp5g02440, Tp5g02450, Tp5g02530, Tp5g02580, Tp5g02710, Tp5g02800, Tp5g02890, Tp5g02950, Tp5g03080, Tp5g03320, Tp5g03490, Tp5g03520, Tp5g03780, Tp5g03870, Tp5g03880, Tp5g03890, Tp5g03940, Tp5g03950,
Tp5g04080, Tp5g04090, Tp5g04200, Tp5g04380, Tp5g04430, Tp5g04960, Tp5g05050, Tp5g05090, Tp5g05130, Tp5g05320, Tp5g05660, Tp5g05740, Tp5g05790, Tp5g05810, Tp5g05820, Tp5g05870, Tp5g05900, Tp5g05970, Tp5g06070, Tp5g06090, Tp5g06250, Tp5g06280, Tp5g06380, Tp5g06400, Tp5g06490,
Tp5g06500, Tp5g06570, Tp5g06660, Tp5g06740, Tp5g06970, Tp5g07070, Tp5g07210, Tp5g07220, Tp5g07380, Tp5g07400, Tp5g07440, Tp5g07790, Tp5g07800, Tp5g07830, Tp5g08020, Tp5g08370, Tp5g08400, Tp5g08480, Tp5g08640, Tp5g08720, Tp5g08790, Tp5g08850, Tp5g08880, Tp5g08920, Tp5g08950,
Tp5g09010, Tp5g09020, Tp5g09030, Tp5g09230, Tp5g09480, Tp5g09500, Tp5g09510, Tp5g09650, Tp5g09720, Tp5g09920, Tp5g09940, Tp5g09980, Tp5g10000, Tp5g10020, Tp5g10140, Tp5g10260, Tp5g10310, Tp5g10320, Tp5g10350, Tp5g10360, Tp5g10380, Tp5g10400, Tp5g10420, Tp5g10460, Tp5g10490,
Tp5g10500, Tp5g10570, Tp5g10640, Tp5g10670, Tp5g10850, Tp5g10930, Tp5g11070, Tp5g11090, Tp5g11110, Tp5g11450, Tp5g11560, Tp5g11620, Tp5g11760, Tp5g11820, Tp5g12040, Tp5g12250, Tp5g12260, Tp5g12410, Tp5g12510, Tp5g12580, Tp5g12680, Tp5g12700, Tp5g12750, Tp5g13060, Tp5g13130,
Tp5g13190, Tp5g13260, Tp5g13290, Tp5g13340, Tp5g13410, Tp5g13540, Tp5g13640, Tp5g13690, Tp5g13910, Tp5g13920, Tp5g14030, Tp5g14120, Tp5g14130, Tp5g14190, Tp5g14320, Tp5g14330, Tp5g14430, Tp5g14500, Tp5g14670, Tp5g14680, Tp5g14700, Tp5g14810, Tp5g14910, Tp5g15120, Tp5g15640,
Tp5g16010, Tp5g16120, Tp5g16180, Tp5g16250, Tp5g16280, Tp5g16400, Tp5g16560, Tp5g16650, Tp5g16690, Tp5g16750, Tp5g16890, Tp5g17020, Tp5g17210, Tp5g17220, Tp5g17360, Tp5g17460, Tp5g17620, Tp5g18650, Tp5g19120, Tp5g19250, Tp5g19590, Tp5g19750, Tp5g19870, Tp5g19910, Tp5g19950,
Tp5g20140, Tp5g20610, Tp5g20840, Tp5g21030, Tp5g21120, Tp5g21210, Tp5g21300, Tp5g21340, Tp5g21350, Tp5g21520, Tp5g21560, Tp5g21640, Tp5g21700, Tp5g21810, Tp5g21990, Tp5g22030, Tp5g22240, Tp5g22250, Tp5g22270, Tp5g22290, Tp5g22440, Tp5g22580, Tp5g22650, Tp5g22740, Tp5g22860,
Tp5g22940, Tp5g23060, Tp5g23170, Tp5g23240, Tp5g23350, Tp5g23360, Tp5g23370, Tp5g23640, Tp5g23680, Tp5g23790, Tp5g23840, Tp5g23870, Tp5g23940, Tp5g23970, Tp5g24060, Tp5g24110, Tp5g24120, Tp5g24130, Tp5g24140, Tp5g24300, Tp5g24370, Tp5g24430, Tp5g24440, Tp5g24450, Tp5g24560,
Tp5g24650, Tp5g24700, Tp5g24800, Tp5g24850, Tp5g24920, Tp5g25050, Tp5g25330, Tp5g25340, Tp5g25480, Tp5g25610, Tp5g25630, Tp5g25650, Tp5g25780, Tp5g25850, Tp5g25890, Tp5g25910, Tp5g25950, Tp5g26170, Tp5g26350, Tp5g26440, Tp5g26510, Tp5g26660, Tp5g26690, Tp5g26740, Tp5g26840,
Tp5g26870, Tp5g26920, Tp5g26960, Tp5g27190, Tp5g27200, Tp5g27240, Tp5g27250, Tp5g27430, Tp5g27480, Tp5g27530, Tp5g27770, Tp5g27940, Tp5g27980, Tp5g27990, Tp5g28040, Tp5g28290, Tp5g28320, Tp5g28510, Tp5g28520, Tp5g28540, Tp5g28770, Tp5g28780, Tp5g28790, Tp5g28800, Tp5g28850,
Tp5g28920, Tp5g29030, Tp5g29110, Tp5g29150, Tp5g29190, Tp5g29310, Tp5g29370, Tp5g29380, Tp5g29390, Tp5g29440, Tp5g29520, Tp5g29630, Tp5g29880, Tp5g29930, Tp5g29970, Tp5g30140, Tp5g30170, Tp5g30210, Tp5g30230, Tp5g30240, Tp5g30260, Tp5g30360, Tp5g30510, Tp5g30540, Tp5g30650,
Tp5g30690, Tp5g30780, Tp5g30860, Tp5g30980, Tp5g30990, Tp5g31070, Tp5g31100, Tp5g31390, Tp5g31440, Tp5g31450, Tp5g31460, Tp5g31480, Tp5g31490, Tp5g31510, Tp5g31710, Tp5g31780, Tp5g31820, Tp5g31850, Tp5g32010, Tp5g32420, Tp5g32440, Tp5g32470, Tp5g32500, Tp5g32630, Tp5g32730,
Tp5g32740, Tp5g32750, Tp5g32850, Tp5g32870, Tp5g32880, Tp5g32980, Tp5g33060, Tp5g33180, Tp5g33200, Tp5g33320, Tp5g33340, Tp5g33370, Tp5g33470, Tp5g33620, Tp5g33630, Tp5g33640, Tp5g33670, Tp5g33690, Tp5g33710, Tp5g33720, Tp5g33840, Tp5g34220, Tp5g34260, Tp5g34350, Tp5g34400,
Tp5g34410, Tp5g34480, Tp5g34510, Tp5g34560, Tp5g34590, Tp5g34710, Tp5g34900, Tp5g34930, Tp5g34940, Tp5g35030, Tp5g35070, Tp5g35110, Tp5g35160, Tp5g35230, Tp5g35310, Tp5g35410, Tp5g35440, Tp5g35460, Tp5g35530, Tp5g35540, Tp5g35610, Tp5g35690, Tp5g35760, Tp5g35780, Tp5g35820,
Tp5g35830, Tp5g35920, Tp5g36020, Tp6g00110, Tp6g00300, Tp6g00500, Tp6g00520, Tp6g00610, Tp6g00690, Tp6g00700, Tp6g00710, Tp6g00810, Tp6g00850, Tp6g01060, Tp6g01160, Tp6g01390, Tp6g01430, Tp6g01460, Tp6g01500, Tp6g01680, Tp6g01820, Tp6g01930, Tp6g01940, Tp6g02000, Tp6g02050,
Tp6g02170, Tp6g02180, Tp6g02420, Tp6g02510, Tp6g02760, Tp6g03090, Tp6g03110, Tp6g03140, Tp6g03250, Tp6g03280, Tp6g03290, Tp6g03350, Tp6g03440, Tp6g03670, Tp6g03680, Tp6g03810, Tp6g03830, Tp6g03880, Tp6g03900, Tp6g03920, Tp6g03980, Tp6g04060, Tp6g04140, Tp6g04170, Tp6g04230,
Tp6g04380, Tp6g04510, Tp6g04520, Tp6g04790, Tp6g04940, Tp6g05390, Tp6g05570, Tp6g05630, Tp6g05690, Tp6g06070, Tp6g06190, Tp6g06250, Tp6g06450, Tp6g06500, Tp6g06580, Tp6g06650, Tp6g06760, Tp6g06830, Tp6g06990, Tp6g07040, Tp6g07130, Tp6g07300, Tp6g07370, Tp6g07690, Tp6g07740,
Tp6g08150, Tp6g08640, Tp6g08650, Tp6g08810, Tp6g08900, Tp6g09240, Tp6g09370, Tp6g09610, Tp6g09840, Tp6g10020, Tp6g10790, Tp6g10990, Tp6g11270, Tp6g11370, Tp6g11440, Tp6g11600, Tp6g11650, Tp6g11850, Tp6g12030, Tp6g12050, Tp6g12150, Tp6g12320, Tp6g12440, Tp6g12630, Tp6g12640,
Tp6g12700, Tp6g12750, Tp6g12780, Tp6g12990, Tp6g13000, Tp6g13010, Tp6g13090, Tp6g13100, Tp6g13140, Tp6g13260, Tp6g13280, Tp6g13340, Tp6g13450, Tp6g13830, Tp6g13910, Tp6g14080, Tp6g14370, Tp6g14540, Tp6g14560, Tp6g14670, Tp6g14730, Tp6g14740, Tp6g14830, Tp6g14850, Tp6g14870,
Tp6g15000, Tp6g15040, Tp6g15080, Tp6g15340, Tp6g15350, Tp6g15430, Tp6g15450, Tp6g15460, Tp6g15500, Tp6g15560, Tp6g15670, Tp6g15690, Tp6g15820, Tp6g15880, Tp6g15960, Tp6g16000, Tp6g16020, Tp6g16130, Tp6g16150, Tp6g16260, Tp6g16350, Tp6g16390, Tp6g16400, Tp6g16410, Tp6g16440,
Tp6g16620, Tp6g16630, Tp6g16650, Tp6g16740, Tp6g16880, Tp6g16930, Tp6g16970, Tp6g17120, Tp6g17130, Tp6g17610, Tp6g17760, Tp6g17800, Tp6g17920, Tp6g17930, Tp6g18090, Tp6g18240, Tp6g18270, Tp6g18320, Tp6g18380, Tp6g18410, Tp6g18430, Tp6g18450, Tp6g18520, Tp6g18650, Tp6g18740,
Tp6g18770, Tp6g18820, Tp6g18900, Tp6g18940, Tp6g18970, Tp6g19060, Tp6g19070, Tp6g19080, Tp6g19250, Tp6g19420, Tp6g19500, Tp6g19560, Tp6g19580, Tp6g19590, Tp6g19600, Tp6g19610, Tp6g19760, Tp6g19870, Tp6g20040, Tp6g20080, Tp6g20310, Tp6g20330, Tp6g20370, Tp6g20410, Tp6g20420,
Tp6g20490, Tp6g20810, Tp6g20990, Tp6g21000, Tp6g21010, Tp6g21170, Tp6g21350, Tp6g21600, Tp6g21650, Tp6g21700, Tp6g21750, Tp6g22000, Tp6g22030, Tp6g22330, Tp6g22340, Tp6g22470, Tp6g22500, Tp6g22570, Tp6g22600, Tp6g22690, Tp6g22700, Tp6g22840, Tp6g22890, Tp6g23090, Tp6g23110,
Tp6g23130, Tp6g23160, Tp6g23180, Tp6g23190, Tp6g23200, Tp6g23260, Tp6g23270, Tp6g23540, Tp6g23570, Tp6g24100, Tp6g24120, Tp6g24130, Tp6g24170, Tp6g24190, Tp6g24210, Tp6g24370, Tp6g24570, Tp6g24650, Tp6g24770, Tp6g24790, Tp6g24810, Tp6g24820, Tp6g24910, Tp6g25010, Tp6g25140,
Tp6g25210, Tp6g25220, Tp6g25230, Tp6g25310, Tp6g25390, Tp6g25410, Tp6g25470, Tp6g25480, Tp6g25510, Tp6g25620, Tp6g25670, Tp6g25740, Tp6g25780, Tp6g25860, Tp6g25990, Tp6g26000, Tp6g26010, Tp6g26150, Tp6g26190, Tp6g26200, Tp6g26220, Tp6g26520, Tp6g26530, Tp6g26650, Tp6g26810,
Tp6g27020, Tp6g27280, Tp6g27300, Tp6g27480, Tp6g27500, Tp6g27550, Tp6g27620, Tp6g27780, Tp6g27850, Tp6g27940, Tp6g27950, Tp6g27990, Tp6g28130, Tp6g28190, Tp6g28430, Tp6g28470, Tp6g28570, Tp6g28630, Tp6g28650, Tp6g28710, Tp6g28870, Tp6g28940, Tp6g28980, Tp6g29200, Tp6g29250,
Tp6g29280, Tp6g29500, Tp6g29570, Tp6g30040, Tp6g30170, Tp6g30220, Tp6g30230, Tp6g30260, Tp6g30270, Tp6g30340, Tp6g30430, Tp6g30520, Tp6g30600, Tp6g30610, Tp6g30770, Tp6g30800, Tp6g30860, Tp6g31010, Tp6g31060, Tp6g31130, Tp6g31240, Tp6g31250, Tp6g31290, Tp6g31590, Tp6g31610,
Tp6g31630, Tp6g31700, Tp6g31750, Tp6g31760, Tp6g31900, Tp6g31940, Tp6g32220, Tp6g32670, Tp6g32680, Tp6g32710, Tp6g32910, Tp6g32920, Tp6g33010, Tp6g33040, Tp6g33140, Tp6g33180, Tp6g33300, Tp6g33490, Tp6g33550, Tp6g33560, Tp6g33590, Tp6g33660, Tp6g33690, Tp6g33980, Tp6g33990,
Tp6g34070, Tp6g34130, Tp6g34210, Tp6g34260, Tp6g34300, Tp6g34310, Tp6g34490, Tp6g34500, Tp6g34520, Tp6g34750, Tp6g34760, Tp6g34840, Tp6g34850, Tp6g34870, Tp6g34920, Tp6g35020, Tp6g35130, Tp6g35140, Tp6g35160, Tp6g35170, Tp6g35220, Tp6g35260, Tp6g35400, Tp6g35440, Tp6g35450,
Tp6g35460, Tp6g35750, Tp6g35820, Tp6g35890, Tp6g36080, Tp6g36090, Tp6g36100, Tp6g36150, Tp6g36160, Tp6g36190, Tp6g36300, Tp6g36310, Tp6g36420, Tp6g36850, Tp6g36940, Tp6g37250, Tp6g37260, Tp6g37310, Tp6g37380, Tp6g37470, Tp6g37590, Tp6g37810, Tp6g37930, Tp6g38100, Tp6g38110,
Tp6g38140, Tp6g38240, Tp6g38300, Tp6g38500, Tp6g38590, Tp6g38610, Tp6g38660, Tp6g38850, Tp6g38920, Tp6g39050, Tp6g39190, Tp6g39230, Tp6g39300, Tp6g39350, Tp6g39400, Tp6g39620, Tp6g39660, Tp6g39710, Tp6g39940, Tp6g39970, Tp6g40020, Tp6g40140, Tp6g40260, Tp6g40440, Tp6g40470,
Tp6g40490, Tp6g40550, Tp6g40570, Tp6g40620, Tp6g40760, Tp6g40770, Tp6g40870, Tp6g40880, Tp6g40930, Tp6g41050, Tp6g41090, Tp6g41160, Tp6g41170, Tp6g41200, Tp6g41210, Tp7g00100, Tp7g00170, Tp7g00230, Tp7g00240, Tp7g00420, Tp7g00460, Tp7g00590, Tp7g00600, Tp7g00630, Tp7g00810,
Tp7g00870, Tp7g01020, Tp7g01130, Tp7g01230, Tp7g01270, Tp7g01740, Tp7g01750, Tp7g01830, Tp7g02150, Tp7g02430, Tp7g03050, Tp7g03280, Tp7g03500, Tp7g03680, Tp7g03740, Tp7g03750, Tp7g03810, Tp7g03970, Tp7g04250, Tp7g04300, Tp7g04350, Tp7g04390, Tp7g04640, Tp7g04720, Tp7g05190,
Tp7g05690, Tp7g06090, Tp7g06540, Tp7g06610, Tp7g06790, Tp7g07140, Tp7g07190, Tp7g07700, Tp7g08260, Tp7g08470, Tp7g09150, Tp7g10480, Tp7g10540, Tp7g10660, Tp7g10870, Tp7g10960, Tp7g11240, Tp7g11290, Tp7g11520, Tp7g11650, Tp7g11720, Tp7g11730, Tp7g11740, Tp7g11830, Tp7g11890,
Tp7g12030, Tp7g12200, Tp7g12370, Tp7g12640, Tp7g12700, Tp7g12720, Tp7g12820, Tp7g12850, Tp7g12890, Tp7g12900, Tp7g13210, Tp7g13630, Tp7g13790, Tp7g13800, Tp7g13830, Tp7g13860, Tp7g13890, Tp7g13990, Tp7g14240, Tp7g14310, Tp7g14420, Tp7g14540, Tp7g14550, Tp7g14590, Tp7g14650,
Tp7g14780, Tp7g14850, Tp7g14880, Tp7g15030, Tp7g15210, Tp7g15270, Tp7g15320, Tp7g15550, Tp7g15790, Tp7g15810, Tp7g15840, Tp7g15950, Tp7g15970, Tp7g15990, Tp7g16060, Tp7g16080, Tp7g16120, Tp7g16150, Tp7g16440, Tp7g16470, Tp7g16480, Tp7g16560, Tp7g16590, Tp7g16620, Tp7g16630,
Tp7g16680, Tp7g16700, Tp7g16730, Tp7g16790, Tp7g16800, Tp7g16830, Tp7g16860, Tp7g17290, Tp7g17420, Tp7g17430, Tp7g17730, Tp7g17890, Tp7g17900, Tp7g17980, Tp7g18010, Tp7g18040, Tp7g18280, Tp7g18330, Tp7g18600, Tp7g18650, Tp7g18750, Tp7g18790, Tp7g18940, Tp7g18960, Tp7g19210,
Tp7g19500, Tp7g19580, Tp7g19670, Tp7g19700, Tp7g19730, Tp7g19840, Tp7g20000, Tp7g20010, Tp7g20050, Tp7g20170, Tp7g20390, Tp7g20430, Tp7g20510, Tp7g20520, Tp7g20640, Tp7g20670, Tp7g20800, Tp7g20810, Tp7g20840, Tp7g20920, Tp7g20980, Tp7g21030, Tp7g21100, Tp7g21140, Tp7g21150,
Tp7g21320, Tp7g21380, Tp7g21520, Tp7g21550, Tp7g21560, Tp7g21630, Tp7g21980, Tp7g22100, Tp7g22210, Tp7g22220, Tp7g22240, Tp7g22310, Tp7g22360, Tp7g22450, Tp7g22530, Tp7g22560, Tp7g22620, Tp7g22730, Tp7g22940, Tp7g22960, Tp7g22980, Tp7g23040, Tp7g23070, Tp7g23190, Tp7g23300,
Tp7g23530, Tp7g23540, Tp7g23740, Tp7g23750, Tp7g23760, Tp7g23830, Tp7g23980, Tp7g24020, Tp7g24040, Tp7g24050, Tp7g24170, Tp7g24200, Tp7g24290, Tp7g24490, Tp7g24510, Tp7g24710, Tp7g24750, Tp7g24940, Tp7g24960, Tp7g24970, Tp7g25020, Tp7g25260, Tp7g25320, Tp7g25400, Tp7g25520,
Tp7g25540, Tp7g25590, Tp7g25600, Tp7g25610, Tp7g25720, Tp7g25740, Tp7g25850, Tp7g25870, Tp7g25880, Tp7g26010, Tp7g26020, Tp7g26060, Tp7g26170, Tp7g26210, Tp7g26280, Tp7g26440, Tp7g26530, Tp7g26570, Tp7g26880, Tp7g26930, Tp7g26950, Tp7g27020, Tp7g27090, Tp7g27220, Tp7g27240,
Tp7g27410, Tp7g27620, Tp7g27710, Tp7g27920, Tp7g27940, Tp7g27960, Tp7g27980, Tp7g28080, Tp7g28120, Tp7g28180, Tp7g28230, Tp7g28270, Tp7g28470, Tp7g28620, Tp7g28690, Tp7g28760, Tp7g28770, Tp7g28790, Tp7g28900, Tp7g28910, Tp7g29000, Tp7g29110, Tp7g29180, Tp7g29220, Tp7g29350,
Tp7g29380, Tp7g29400, Tp7g29410, Tp7g29560, Tp7g29590, Tp7g29630, Tp7g29650, Tp7g29700, Tp7g29780, Tp7g29800, Tp7g29840, Tp7g29860, Tp7g29920, Tp7g29940, Tp7g29990, Tp7g30000, Tp7g30060, Tp7g30130, Tp7g30330, Tp7g30340, Tp7g30360, Tp7g30420, Tp7g30430, Tp7g30520, Tp7g30710,
Tp7g30760, Tp7g31180, Tp7g31260, Tp7g31400, Tp7g31520, Tp7g31610, Tp7g31630, Tp7g31640, Tp7g31770, Tp7g31790, Tp7g31910, Tp7g32010, Tp7g32090, Tp7g32110, Tp7g32120, Tp7g32180, Tp7g32200, Tp7g32290, Tp7g32330, Tp7g32410, Tp7g32450, Tp7g32460, Tp7g32470, Tp7g32600, Tp7g32610,
Tp7g32720, Tp7g32770, Tp7g32850, Tp7g32880, Tp7g32990, Tp7g33010, Tp7g33050, Tp7g33080, Tp7g33100, Tp7g33130, Tp7g33150, Tp7g33390, Tp7g33550, Tp7g33580, Tp7g33600, Tp7g33670, Tp7g33680, Tp7g33730, Tp7g33860, Tp7g33900, Tp7g33930, Tp7g33940, Tp7g34110, Tp7g34140, Tp7g34290,
Tp7g34350, Tp7g34390, Tp7g34440, Tp7g34520, Tp7g34790, Tp7g34830, Tp7g34850, Tp7g35000, Tp7g35110, Tp7g35390, Tp7g35450, Tp7g35540, Tp7g35570, Tp7g35590, Tp7g35690, Tp7g35730, Tp7g35830, Tp7g36020, Tp7g36260, Tp7g36440, Tp7g36450, Tp7g36560, Tp7g36640, Tp7g36730, Tp7g36870,
Tp7g36940, Tp7g37030, Tp7g37070, Tp7g37190, Tp7g37200, Tp7g37230, Tp7g37240, Tp7g37250, Tp7g37270, Tp7g37350, Tp7g37390, Tp7g37450, Tp7g37460, Tp7g37510, Tp7g37570, Tp7g37620

Regulon: Tp1g38340 targets
